Selenocompound metabolism - Hydrogenobacter thermophilus
KEGG pathway hth00450
Organism: Hydrogenobacter thermophilus (Prokaryotes > Bacteria > Aquificota > Hydrogenobacter)
Derived from the reference map by orthology, which does not show that the pathway is active here.
Class: Metabolism > Metabolism of other amino acids

## Reactions
* Hydrogen selenide => Selenophosphoric acid. ATP + Hydrogen selenide + H2O <=> AMP + Selenophosphoric acid + Orthophosphate (R03595, EC 2.7.9.3). Catalysed by selenide, water dikinase: selD (HTH_1378).
* L-Seryl-tRNA(Sec) + Selenophosphoric acid => L-Selenocysteinyl-tRNA(Sec). L-Seryl-tRNA(Sec) + Selenophosphoric acid <=> L-Selenocysteinyl-tRNA(Sec) + Orthophosphate (R08219, EC 2.9.1.1). Catalysed by L-seryl-tRNA(Ser) seleniumtransferase: selA (HTH_1288).
* Selenate => Adenylyl selenate. ATP + Selenate <=> Diphosphate + Adenylyl selenate (R04929, EC 2.7.7.4). Catalysed by sulfate adenylyltransferase: HTH_0447.
* Selenohomocysteine => L-Selenomethionine. Selenohomocysteine + 5-Methyltetrahydropteroyltri-L-glutamate <=> L-Selenomethionine + Tetrahydropteroyltri-L-glutamate (R09365, EC 2.1.1.14). Catalysed by 5-methyltetrahydropteroyltriglutamate--homocysteine methyltransferase: metE (HTH_1081).
* L-Selenomethionine => Selenomethionyl-tRNA(Met). ATP + L-Selenomethionine + tRNA(Met) <=> AMP + Diphosphate + Selenomethionyl-tRNA(Met) (R04773, EC 6.1.1.10). Catalysed by methionyl-tRNA synthetase: metG (HTH_0747).
* Selenite => Hydrogen selenide. Hydrogen selenide + 3 NADP+ + 3 H2O <=> Selenite + 3 NADPH + 5 H+ (R03596, EC 1.8.1.9). Catalysed by thioredoxin reductase (NADPH): trxB1 (HTH_0224), trxB3 (HTH_1846).
* Methylselenic acid => Methaneselenol. 2 NADPH + 2 H+ + Methylselenic acid <=> 2 NADP+ + 2 H2O + Methaneselenol (R09372, EC 1.8.1.9). Catalysed by thioredoxin reductase (NADPH): trxB1, trxB3.
